RNA processing > ribonuclease activities > endoribonuclease (RNase Z)
Oryza alta, MapMan bin assignment (PLAZA 5.0)

Identifier: 16.6.1
Parent bin: RNA processing > ribonuclease activities

Genes assigned to this bin (7):
- GWHGAZTO054050
- GWHGAZTO068885
- GWHGAZTO082059
- GWHGAZTO051991
- GWHGAZTO017162
- GWHGAZTO098412
- GWHGAZTO040464
